AGORA2 Vibrio mimicus VM603: Propanoate metabolism
Organism: Vibrio mimicus VM603
16 reactions and 38 genes.

1. 2-Hydroxybutyrate:NAD+ Oxidoreductase, EC 1.1.1.27
   2-Hydroxybutyrate + NAD+ <=> 2-Oxobutanoate + H+ + NADH  (cytosol)
   Genes: VMB_RS11465
   Rhea 36374; KEGG R01000; MetaNetX MNXR94796

2. 2-Oxobutanoate formate lyase, EC 2.3.1.54
   2-Oxobutanoate + CoA => Formate + Propanoyl-CoA  (cytosol)
   Genes: VMB_RS04005 or VMB_RS17580
   MetaNetX MNXR3938

3. 2-Methylcitrate Synthase, EC 2.3.3.5
   H2O + Oxaloacetate + Propanoyl-CoA => 2-methylcitrate(3-) + CoA + H+  (cytosol)
   Genes: VMB_RS00505 or (VMB_RS03380 or WP_001056775.1)
   Rhea 23783; KEGG R00931; MetaNetX MNXR101417

4. 2-methylcitrate dehydratase, EC 4.2.1.79
   2-methylcitrate(3-) => (Z)-but-2-ene-1,2,3-tricarboxylate + H2O  (cytosol)
   Genes: VMB_RS00510
   MetaNetX MNXR33677

5. 2-Methylisocitrate Dehydratase, EC 4.2.1.99
   (Z)-but-2-ene-1,2,3-tricarboxylate + H2O <=> (2S,3R)-3-hydroxybutane-1,2,3-tricarboxylate  (cytosol)
   Genes: VMB_RS01970
   MetaNetX MNXR3548

6. methylisocitrate lyase, EC 4.1.3.30
   (2S,3R)-3-hydroxybutane-1,2,3-tricarboxylate <=> Pyruvate + Succinate  (cytosol)
   Genes: WP_000059213.1 or VMB_RS00500
   MetaNetX MNXR3442

7. Malonyl CoA pyruvate carboxytransferase
   Malonyl-CoA + Pyruvate <=> Acetyl-CoA + Oxaloacetate  (cytosol)
   Genes: WP_000013850.1 or VMB_RS08440
   MetaNetX MNXR14578

8. S 2 Methyl 3 oxopropanoyl CoA pyruvate carboxyltransferase
   (S)-methylmalonyl-CoA(5-) + Pyruvate <=> Oxaloacetate + Propanoyl-CoA  (cytosol)
   Genes: VMB_RS08440 or WP_000013850.1
   MetaNetX MNXR84576

9. Phosphate acetyltransferase, EC 2.3.1.8
   phosphate + Propanoyl-CoA => CoA + Propanoyl phosphate  (cytosol)
   Genes: WP_000091715.1 or VMB_RS06200
   MetaNetX MNXR4501

10. Propionate kinase, EC 2.7.2.1
   ADP + Propanoyl phosphate <=> ATP + Propionate  (cytosol)
   Genes: VMB_RS06195 or VMB_RS12415 or DYA86_RS01930 [WP_000041138.1] or WP_000072092.1
   MetaNetX MNXR4375

11. Acetate Coenzyme A Ligase (ADP-Forming), EC 6.2.1.13
   ATP + CoA + Propionate => ADP + phosphate + Propanoyl-CoA  (cytosol)
   Genes: (WP_001287257.1 or VMB_RS18075) and VMB_RS00520
   MetaNetX MNXR95221

12. Acetyl Coenzyme A Synthase (Propionate), EC 6.2.1.17
   ATP + CoA + Propionate => AMP + Propanoyl-CoA + Diphosphate  (cytosol)
   Genes: VMB_RS00520
   MetaNetX MNXR95222

13. Acetoacetyl Coenzyme A:Acetate Coa-Transferase, EC 6.2.1.16
   Acetoacetate + ATP + CoA => Acetoacetyl-CoA + AMP + Diphosphate  (cytosol)
   Genes: (WP_000092976.1 or VMB_RS00060) or (unknown gene and (VMB_RS16685 or VMB_RS17485 or WP_000360595.1 or WP_001079873.1 or WP_000182829.1 or WP_000200302.1 or VMB_RS10795 or VMB_RS05300))
   Rhea 16120; KEGG R01357; MetaNetX MNXR95136

14. ATP:branched-chain-fatty-acid 1-phosphotransferase
   ATP + H+ + Isobutyrate, 2-Methylpropanoate <=> 2-Methylpropanoyl phosphate + ADP  (cytosol)
   Genes: WP_000743110.1 or WP_000122721.1

15. (S)-Methylmalonyl-CoA hydrolase
   H2O + (S)-methylmalonyl-CoA(5-) <=> Methylmalonate + CoA + H+  (cytosol)
   Genes: VMB_RS09905
   MetaNetX MNXR84987

16. 3-Oxopropanoate:NADP+ oxidoreductase (decarboxylating, CoA-acetylating)
   CoA + 3-oxopropanoate + NADP+ <=> H+ + Malonyl-CoA + NADPH  (cytosol)
   Genes: VMB_RS06750 or DYA86_RS06820 [WP_000082622.1] or asd [WP_001263696.1] or VMB_RS10240
   MetaNetX MNXR8994

Genes: VMB_RS11465, WP_000092976.1, VMB_RS00060, VMB_RS16685, VMB_RS17485, WP_000360595.1, WP_001079873.1, WP_000182829.1, WP_000200302.1, VMB_RS10795, VMB_RS05300, WP_001287257.1, VMB_RS18075, VMB_RS00520, WP_000743110.1, WP_000122721.1, WP_000013850.1, VMB_RS08440, VMB_RS00510, WP_000059213.1, VMB_RS00500, VMB_RS00505, VMB_RS03380, WP_001056775.1, VMB_RS01970, VMB_RS09905, VMB_RS06750, DYA86_RS06820, asd, VMB_RS10240, VMB_RS04005, VMB_RS17580, VMB_RS06195, VMB_RS12415, DYA86_RS01930, WP_000072092.1, WP_000091715.1, VMB_RS06200